7-cyano-7-deazaguanine biosynthesis in Marinobacter lipolyticus SM19

Class: Purine metabolism. Proteins placed by automatic annotation (unreviewed entries).

Member: 6-carboxytetrahydropterin synthase (EC 4.1.2.50). Genes: MARLIPOL_00363 (R8B5R5)
  7,8-dihydroneopterin 3'-triphosphate + H2O = 6-carboxy-5,6,7,8-tetrahydropterin + triphosphate + acetaldehyde + 2 H(+) [RHEA:27966]
Member: 7-carboxy-7-deazaguanine synthase (EC 4.3.99.3). Genes: queE (MARLIPOL_10931, R8B0M2)
  6-carboxy-5,6,7,8-tetrahydropterin + H(+) = 7-carboxy-7-carbaguanine + NH4(+) [RHEA:27974]
Member: 7-cyano-7-deazaguanine synthase (EC 6.3.4.20). Genes: queC (MARLIPOL_10926, R8B0M8)
  7-carboxy-7-carbaguanine + NH4(+) + 2 ATP = 7-cyano-7-carbaguanine + 2 AMP + 2 diphosphate + 2 H(+) [RHEA:27982]
